Pathway: Pentose and glucuronate interconversions - Cognaticolwellia beringensis
KEGG pathway cber00040
Organism: Cognaticolwellia beringensis (Prokaryotes > Bacteria > other Gammaproteobacteria > Cognaticolwellia)
Genes are placed on KEGG's reference pathway by orthology. The organism may not use every step.
Class: Metabolism > Carbohydrate metabolism

Reactions
* UDP-glucose <=> UDP-glucuronate. UDP-glucose + H2O + 2 NAD+ <=> UDP-glucuronate + 2 NADH + 2 H+ (R00286, EC 1.1.1.22). Catalysed by UDPglucose 6-dehydrogenase: B5D82_01925.
* D-Xylulose <=> D-Xylulose 5-phosphate. ATP + D-Xylulose <=> ADP + D-Xylulose 5-phosphate (R01639, EC 2.7.1.17). Catalysed by xylulokinase: xylB (B5D82_04430).
* D-Glucose 1-phosphate => UDP-glucose. UTP + D-Glucose 1-phosphate <=> Diphosphate + UDP-glucose (R00289, EC 2.7.7.9). Catalysed by UTP--glucose-1-phosphate uridylyltransferase: galU (B5D82_01950).
* D-Fructuronate <=> D-Mannonate. D-Mannonate + NAD+ <=> D-Fructuronate + NADH + H+ (R02454, EC 1.1.1.57). Catalysed by fructuronate reductase: B5D82_13240.
* D-Mannonate <=> 2-Dehydro-3-deoxy-D-gluconate. D-Mannonate <=> 2-Dehydro-3-deoxy-D-gluconate + H2O (R05606, EC 4.2.1.8). Catalysed by mannonate dehydratase: uxuA (B5D82_13270).
* 4-Deoxy-L-threo-hex-4-enopyranuronate <=> 5-Dehydro-4-deoxy-D-glucuronate (R13196, EC 4.2.99.25). Catalysed by unsaturated pyranuronate lyase: B5D82_13300.
* D-Ribulose 5-phosphate <=> D-Xylulose 5-phosphate (R01529, EC 5.1.3.1). Catalysed by ribulose-phosphate 3-epimerase: B5D82_09890.
